Pyridoxal 5'-phosphate biosynthesis in Halopelagius longus

Class: Cofactor biosynthesis. Proteins placed by automatic annotation (unreviewed entries).

Member: pyridoxal 5'-phosphate synthase (glutamine hydrolyzing) (EC 4.3.3.6). Genes: pdxS (DWB78_11890, A0A1H0Y9A7)
  aldehydo-D-ribose 5-phosphate + D-glyceraldehyde 3-phosphate + L-glutamine = pyridoxal 5'-phosphate + L-glutamate + phosphate + 3 H2O + H(+) [RHEA:31507]
Member: pyridoxal 5'-phosphate synthase (glutamine hydrolyzing) (EC 4.3.3.6); glutaminase (EC 3.5.1.2). Genes: pdxT (DWB78_07015, A0A1H1DWA9)
  aldehydo-D-ribose 5-phosphate + D-glyceraldehyde 3-phosphate + L-glutamine = pyridoxal 5'-phosphate + L-glutamate + phosphate + 3 H2O + H(+) [RHEA:31507]
  L-glutamine + H2O = L-glutamate + NH4(+) [RHEA:15889]
